Organism: Mycolicibacterium holsaticum. Proteins placed by automatic annotation (unreviewed entries).

Member: glucose-1-phosphate adenylyltransferase (EC 2.7.7.27). Genes: glgC (BHQ17_08215, A0A1E3RXN3)
  alpha-D-glucose 1-phosphate + ATP + H(+) = ADP-alpha-D-glucose + diphosphate [RHEA:12120]

Pathway: capsule polysaccharide biosynthesis (capsule biogenesis) in Mycolicibacterium holsaticum.
